# Streptomycin biosynthesis - Antarcticibacterium arcticum
KEGG pathway anp00521
Organism: Antarcticibacterium arcticum (Prokaryotes > Bacteria > Bacteroidota > Antarcticibacterium)
Genes are placed on KEGG's reference pathway by orthology. The organism may not use every step.
Class: Metabolism > Biosynthesis of other secondary metabolites

Streptomycin is an aminocyclitol-aminoglycoside antibiotic produced by Streptomyces griseus. Streptomycin consists of aminocyclitol (streptidine), 6-deoxyhexose (streptose), and N-methyl-L-glucosamine moieties, which are formed by independent biosynthetic pathways. All of the moieties are derived from D-glucose. The streptidine moiety is synthesized via myo-inositol, which is then oxidized at C-1 and transaminated to give scyllo-inosamine. After phosphorylation, the compound is transamidinated by arginine. The same procedure is repeated at the C-3 position. The streptose moiety is made from D-glucose via a dTDP-glucose pathway. The exact biosynthetic route for the N-methyl-L-glucosamine moiety is unknown, though the biosynthetic gene cluster have been proposed.

dTDP-L-Rha biosynthesis, Glc-1P => dTDP-L-Rha (module M00793, complete in this genome)
Step 1: D-Glucose 1-phosphate => dTDP-glucose. dTTP + D-Glucose 1-phosphate <=> Diphosphate + dTDP-glucose (R02328, EC 2.7.7.24). Catalysed by glucose-1-phosphate thymidylyltransferase: rfbA (FK178_01705), FK178_12595.
Step 2: dTDP-glucose => dTDP-4-oxo-6-deoxy-D-glucose. dTDP-glucose <=> dTDP-4-oxo-6-deoxy-D-glucose + H2O (R06513, EC 4.2.1.46). Catalysed by dTDP-glucose 4,6-dehydratase: rfbB (FK178_01685), FK178_12465.
Step 3: dTDP-4-oxo-6-deoxy-D-glucose <=> dTDP-4-dehydro-beta-L-rhamnose (R06514, EC 5.1.3.13). Catalysed by dTDP-4-dehydrorhamnose 3,5-epimerase: rfbC (FK178_12455).
Step 4: dTDP-4-dehydro-beta-L-rhamnose => dTDP-L-rhamnose. dTDP-L-rhamnose + NADP+ <=> dTDP-4-dehydro-beta-L-rhamnose + NADPH + H+ (R02777, EC 1.1.1.133). Catalysed by dTDP-4-dehydrorhamnose reductase: rfbD (FK178_12460).

Further reactions
- D-Glucose 1-phosphate <=> D-Glucose 6-phosphate (R08639, EC 5.4.2.2). Catalysed by phosphoglucomutase: FK178_05810.
- D-Glucose => D-Glucose 6-phosphate. ATP + D-Glucose <=> ADP + D-Glucose 6-phosphate (R00299, EC 2.7.1.2). Catalysed by glucokinase: glk (FK178_04455).

Modules complete in this genome
- dTDP-L-Rha biosynthesis, Glc-1P => dTDP-L-Rha (M00793)
